XMP biosynthesis via de novo pathway in Caminicella sporogenes DSM 14501

Class: Purine metabolism. Proteins placed by automatic annotation (unreviewed entries).

Sub-pathway: XMP from IMP
Step 1 of 1: IMP dehydrogenase (EC 1.1.1.205). Genes: guaB (SAMN02745883_01881, A0A1M6RTQ2)
  IMP + NAD(+) + H2O = XMP + NADH + H(+) [RHEA:11708]
